Organism: Zostera marina
Source: MapMan bin assignment (PLAZA 5.0)

Genes assigned to this bin (1):
- Zosma01g36720

MapMan bin: Protein homeostasis > autophagy > phagophore expansion > membrane shuttling > ATG9-2-18 membrane-recruiting complex > component ATG9
Identifier: 19.3.3.5.1.1
Parent bin: Protein homeostasis > autophagy > phagophore expansion > membrane shuttling > ATG9-2-18 membrane-recruiting complex
